(R)-pantothenate biosynthesis in Ruegeria arenilitoris

Class: Cofactor biosynthesis. Proteins placed by automatic annotation (unreviewed entries).

Sub-pathway: (R)-pantoate from 3-methyl-2-oxobutanoate
Step 1 of 2: 3-methyl-2-oxobutanoate hydroxymethyltransferase (EC 2.1.2.11). Genes: panB (RUA8715_02580, A0A238KSG6)
  (6R)-5,10-methylene-5,6,7,8-tetrahydrofolate + 3-methyl-2-oxobutanoate + H2O = 2-dehydropantoate + (6S)-5,6,7,8-tetrahydrofolate [RHEA:11824]
Step 2 of 2: 2-dehydropantoate 2-reductase (EC 1.1.1.169). Genes: panE (RUA8715_01258, A0A238JZG5)
  (R)-pantoate + NADP(+) = 2-dehydropantoate + NADPH + H(+) [RHEA:16233]

Sub-pathway: (R)-pantothenate from (R)-pantoate and beta-alanine
Step 1 of 1: pantoate--beta-alanine ligase (AMP-forming) (EC 6.3.2.1). Genes: panC (RUA8715_02579, A0A238KQN0)
  (R)-pantoate + beta-alanine + ATP = (R)-pantothenate + AMP + diphosphate + H(+) [RHEA:10912]
